MapMan bin: Vesicle trafficking > post-Golgi trafficking > vesicle tethering > RAB-GTPase activities > A-class RAB GTPase
Species: Triticum turgidum
Database: MapMan bin assignment (PLAZA 5.0)
Identifier: 22.3.4.1.1
Parent bin: Vesicle trafficking > post-Golgi trafficking > vesicle tethering > RAB-GTPase activities

Genes assigned to this bin (20):
TRITD1Av1G210710, TRITD1Bv1G213650, TRITD2Av1G045470, TRITD2Bv1G058510, TRITD3Av1G165800, TRITD3Av1G226330, TRITD3Bv1G170990, TRITD3Bv1G206370, TRITD4Av1G216410, TRITD5Av1G128730, TRITD5Av1G234900, TRITD5Bv1G107330, TRITD5Bv1G169560, TRITD5Bv1G234330, TRITD5Bv1G244010, TRITD7Av1G099670, TRITD7Av1G190350, TRITD7Bv1G072950, TRITD7Bv1G153840, TRITD7Bv1G161340
